# Vancomycin resistance - Streptomyces lavendulae subsp. lavendulae
KEGG pathway slx01502
Organism: Streptomyces lavendulae subsp. lavendulae (Prokaryotes > Bacteria > Actinomycetota > Streptomyces)
Derived from the reference map by orthology, which does not show that the pathway is active here.
Class: Human Diseases > Drug resistance: antimicrobial

Vancomycin (VCM) is a glycopeptide antibiotic agent that inhibits the synthesis of peptidolgycan in the production of bacterial cell walls. It is active in most Gram-positive bacteria and acts by binding to the D-Ala-D-Ala C-terminus of pentapeptide, thus blocking the addition of subunits to the peptidoglycan backbone. The resistance to VCM was first described among enterococci in the late 1980s in Europe. Subsequently, vancomycin-resistant enteococci (VRE) have been observed in many countries. The genes encoding resistance are carried on plasmids that can tranfer themselves from cell to cell and on tranponsons that can jump from plamids to the chromosome. Up to now, at least six resistance operon types are characterized, namely VanA, VanB, VanC, VanD, VanE and VanG. The VanA and VanB operons are detected on plasmids or in the chromosome, whereas the rest are found in the chromosome. In addition, Streptomyces, which is non-pathogenic, non-glycopeptide-producing actinomycete, also shows high-level resistance to VCM. In Streptomyces, novel genes (vanK and vanJ) are characterized with no counterparts found in the resistance clusters of pathogenic bacteria. The expression of vancomycin resistance pathway is induced by the VanS-VanR two component system, and D-Ala-D-Lac or D-Ala-D-Ser dipsipeptides are formed in place of D-Ala-D-Ala dipeptide. Thus, VCM cannot bind to pentadepsipeptide[D-Lac] or pentadepsipeptide[D-Ser]. The D-Ala-D-Lac variation shows high levels of resistance to VCM, especially in VanA type, wheras the D-Ala-D-Ser variation shows low levels of resistance. The modified pepidoglycan can interact with cross-linking enzymes (PBPs), thus cell wall is successfully formed.

## Interactions and regulation (reference wiring, genes placed by orthology)
- copR2 induces expression of vanX/SLAV_03520 [vanX].

## Genes
- copR2 (SLAV_20195): Transcriptional activator protein CopR [K18352]
- SLAV_03520: hypothetical protein [K08641; EC 3.4.13.22]
- vanX (SLAV_30760): D-alanyl-D-alanine dipeptidase [K08641; EC 3.4.13.22]
- ddl1 (SLAV_11895): D-alanine--D-alanine ligase [K01921; EC 6.3.2.4]
- alr (SLAV_15725): Alanine racemase [K01775; EC 5.1.1.1]
- murF1 (SLAV_00285): UDP-N-acetylmuramoyl-tripeptide--D-alanyl-D-alanine ligase [K01929; EC 6.3.2.10]
- murF2 (SLAV_26795): UDP-N-acetylmuramoyl-tripeptide--D-alanyl-D-alanine ligase [K01929; EC 6.3.2.10]
- murF3 (SLAV_39105): UDP-N-acetylmuramoyl-tripeptide--D-alanyl-D-alanine ligase [K01929; EC 6.3.2.10]
- mraY (SLAV_26800): Phospho-N-acetylmuramoyl-pentapeptide-transferase [K01000; EC 2.7.8.13]
- murG1 (SLAV_02690): UDP-N-acetylglucosamine--N-acetylmuramyl-(pentapeptide) pyrophosphoryl-undecaprenol N-acetylglucosamine transferase [K02563; EC 2.4.1.227]
- murG2 (SLAV_26815): UDP-N-acetylglucosamine--N-acetylmuramyl-(pentapeptide) pyrophosphoryl-undecaprenol N-acetylglucosamine transferase [K02563; EC 2.4.1.227]
- murG3 (SLAV_26890): UDP-N-acetylglucosamine--N-acetylmuramyl-(pentapeptide) pyrophosphoryl-undecaprenol N-acetylglucosamine transferase [K02563; EC 2.4.1.227]
- SLAV_21935: Endonuclease/Exonuclease/phosphatase family protein [K18353]
- SLAV_25980: Endonuclease/Exonuclease/phosphatase family protein [K18353]
- SLAV_27230: Endonuclease/Exonuclease/phosphatase family protein [K18353]
